One subsystem of EMBL GEMs Erwinia mallotivora BT MARDI, a genome-scale metabolic model of Erwinia mallotivora BT MARDI: 3 reactions and 2 genes.
The model file names no subsystems; reactions are grouped by the subsystem or pathway that their identifiers have in BiGG, VMH, KEGG or MetaCyc, so a group may be only a fragment of its pathway.

- P-Cresol [periplasm] <=> P-Cresol [extracellular space]. P-cresol transport vis diffusion (extra-organism to periplasm), encoded by WP_034935723.1.
- 4 H+ + Succinyl-CoA + Benzoate <=> Succinate + Benzoyl-CoA in the cytosol. Succinyl:benzoate CoA transferase, encoded by WP_034941850.1.
- 4-Hydroxybenzoate + Succinyl-CoA <=> Succinate + 4 hydroxybenoyl CoA in the cytosol. Succinyl:4-hydroxybenzoate CoA transferase, encoded by WP_034941850.1.

Genes: WP_034935723.1, WP_034941850.1

Subsystem: Aromatic Compound degradation